Organism: Amborella trichopoda
Source: MapMan bin assignment (PLAZA 5.0)

Photoreceptor (1):
ATR1120G176

MapMan bin: External stimuli response > light > UV-A/blue light > PLP-mediated photoperception
Identifier: 26.1.2.4
Parent bin: External stimuli response > light > UV-A/blue light
Child terms with annotated genes: External stimuli response > light > UV-A/blue light > PLP-mediated photoperception > photoreceptor (PLP) (1)
